EMBL GEMs Saccharospirillum impatiens DSM 12546: Purine and Pyrimidine Biosynthesis
Organism: Saccharospirillum impatiens DSM 12546
23 reactions and 21 genes.
The model file names no subsystems; reactions are grouped by the subsystem or pathway that their identifiers have in BiGG, VMH, KEGG or MetaCyc, so a group may be only a fragment of its pathway.

reaction | equation | compartment | EC | gene rule | PMID
ADSS: Adenylosuccinate synthase | L-Aspartate + GTP + IMP => N6-(1,2-Dicarboxyethyl)-AMP + GDP + 2 H+ + Phosphate | cytosol | 6.3.4.4 | WP_028669513.1 | -
ADSL1r: Adenylsuccinate lyase | N6-(1,2-Dicarboxyethyl)-AMP <=> AMP + Fumarate | cytosol | 4.3.2.2 | WP_028669772.1 | -
ADSL2r: Adenylosuccinate lyase | (S)-2-[5-Amino-1-(5-phospho-D-ribosyl)imidazole-4-carboxamido]succinate <=> 5-Amino-1-(5-Phospho-D-ribosyl)imidazole-4-carboxamide + Fumarate | cytosol | 4.3.2.2 | WP_028669772.1 | -
AICART: Phosphoribosylaminoimidazolecarboxamide formyltransferase | 10-Formyltetrahydrofolate + 5-Amino-1-(5-Phospho-D-ribosyl)imidazole-4-carboxamide <=> 5-Formamido-1-(5-phospho-D-ribosyl)imidazole-4-carboxamide + 5,6,7,8-Tetrahydrofolate | cytosol | 2.1.2.3 | WP_028669478.1 | -
IMPC: IMP cyclohydrolase | H2O + IMP <=> 5-Formamido-1-(5-phospho-D-ribosyl)imidazole-4-carboxamide | cytosol | 3.5.4.10 | WP_028669478.1 | -
GARFT: Phosphoribosylglycinamide formyltransferase | 10-Formyltetrahydrofolate + N1-(5-Phospho-D-ribosyl)glycinamide <=> N2-Formyl-N1-(5-phospho-D-ribosyl)glycinamide + H+ + 5,6,7,8-Tetrahydrofolate | cytosol | 2.1.2.2 | WP_028669575.1 | -
PRFGS: Phosphoribosylformylglycinamidine synthase | ATP + N2-Formyl-N1-(5-phospho-D-ribosyl)glycinamide + L-Glutamine + H2O => ADP + 2-(Formamido)-N1-(5-phospho-D-ribosyl)acetamidine + L-Glutamate + H+ + Phosphate | cytosol | 6.3.5.3 | WP_028669415.1 | -
PRAIS: Phosphoribosylaminoimidazole synthase | ATP + 2-(Formamido)-N1-(5-phospho-D-ribosyl)acetamidine => ADP + 5-amino-1-(5-phospho-D-ribosyl)imidazole + 2 H+ + Phosphate | cytosol | 6.3.3.1 | WP_028669574.1 | -
ASPCT: Aspartate carbamoyltransferase | L-Aspartate + Carbamoyl phosphate => N-Carbamoyl-L-aspartate + H+ + Phosphate | cytosol | 2.1.3.2 | WP_028671393.1 or (WP_028671393.1 and WP_037339272.1) | -
DHORTS: Dihydroorotase | (S)-Dihydroorotate + H2O <=> N-Carbamoyl-L-aspartate + H+ | cytosol | 3.5.2.3 | WP_028670485.1 | -
CTPS2: CTP synthase (glutamine) | ATP + L-Glutamine + H2O + UTP => ADP + CTP + L-Glutamate + 2 H+ + Phosphate | cytosol | 6.3.4.2 | WP_028670156.1 | -
DHORD2: Dihydoorotic acid dehydrogenase (quinone8) | (S)-Dihydroorotate + Ubiquinone-8 => Orotate + Ubiquinol-8 | cytosol | - | WP_028669976.1 | -
ORPT: Orotate phosphoribosyltransferase | Orotidine 5'-phosphate + Diphosphate <=> Orotate + 5-Phospho-alpha-D-ribose 1-diphosphate | cytosol | 2.4.2.10 | WP_051207710.1 | -
GLUPRT: Glutamine phosphoribosyldiphosphate amidotransferase | L-Glutamine + H2O + 5-Phospho-alpha-D-ribose 1-diphosphate => L-Glutamate + Diphosphate + 5-Phospho-beta-D-ribosylamine | cytosol | 2.4.2.14 | WP_028669849.1 | -
PRAGSr: Phosphoribosylglycinamide synthase | ATP + Glycine + 5-Phospho-beta-D-ribosylamine <=> ADP + N1-(5-Phospho-D-ribosyl)glycinamide + H+ + Phosphate | cytosol | 6.3.4.13 | WP_028669479.1 | -
GART: GAR transformylase-T | ATP + Formate + N1-(5-Phospho-D-ribosyl)glycinamide => ADP + N2-Formyl-N1-(5-phospho-D-ribosyl)glycinamide + H+ + Phosphate | cytosol | 2.1.2.- | - | -
DHORD5: Dihydroorotic acid (menaquinone-8) | (S)-Dihydroorotate + Menaquinone 8 => Menaquinol 8 + Orotate | cytosol | - | WP_028669976.1 | -
DHORDi: Dihydoorotic acid dehydrogenase  irreversible | (S)-Dihydroorotate + O2 => Hydrogen peroxide + Orotate | cytosol | 1.3.99.11 | WP_028669976.1 | -
IMPD: IMP dehydrogenase | H2O + IMP + NAD+ => H+ + NADH + Xanthosine 5'-phosphate | cytosol | 1.1.1.205 | WP_028671324.1 or WP_028671687.1 or WP_028672653.1 | -
GMPS: GMP synthase | ATP + Ammonium + Xanthosine 5'-phosphate => AMP + GMP + 2 H+ + Diphosphate | cytosol | 6.3.5.2 | WP_037338097.1 | -
GMPS2: GMP synthase | ATP + L-Glutamine + H2O + Xanthosine 5'-phosphate => AMP + L-Glutamate + GMP + 2 H+ + Diphosphate | cytosol | 6.3.5.2 | WP_028671686.1 or WP_037338097.1 | -
OMPDC: Orotidine-5'-phosphate decarboxylase | H+ + Orotidine 5'-phosphate => CO2 + UMP | cytosol | 4.1.1.23 | WP_028669488.1 | -
PRASCSi: Phosphoribosylaminoimidazolesuccinocarboxamide synthase | 5-amino-1-(5-phospho-D-ribosyl)imidazole-4-carboxylate + L-Aspartate + ATP => (S)-2-[5-Amino-1-(5-phospho-D-ribosyl)imidazole-4-carboxamido]succinate + ADP + H+ + Phosphate | cytosol | 6.3.2.6 | WP_028670090.1 | -

Genes: WP_028669772.1, WP_028669513.1, WP_028669478.1, WP_028671393.1, WP_037339272.1, WP_028670156.1, WP_028669976.1, WP_028670485.1, WP_028669575.1, WP_028669849.1, WP_037338097.1, WP_028671686.1, WP_028671324.1, WP_028671687.1, WP_028672653.1, WP_028669488.1, WP_051207710.1, WP_028669479.1, WP_028669574.1, WP_028670090.1, WP_028669415.1